Organism: Tripterygium wilfordii
Source: MapMan bin assignment (PLAZA 5.0)

Geranyl synthase complex (3):
TWI75G0228, TWI73G0480, TWI09G0304

Farnesyl synthase (3):
TWI38G1555, TWI38G2248, TWI39G0844

Synthase (18):
TWI09G0304, TWI14G0322, TWI14G0612, TWI14G0984, TWI18G1050, TWI23G0024, TWI53G0023, TWI53G0840, TWI53G0922, TWI53G1202, TWI53G1264, TWI59G1323, TWI73G0480, TWI73G0750, TWI75G0228, TWI77G0010, TWI79G0179, TWI79G0610

MapMan bin: Secondary metabolism > terpenoids > isoprenyl diphosphate biosynthesis
Identifier: 9.1.3
Parent bin: Secondary metabolism > terpenoids
Child terms with annotated genes: Secondary metabolism > terpenoids > isoprenyl diphosphate biosynthesis > geranyl diphosphate synthase complex (3); Secondary metabolism > terpenoids > isoprenyl diphosphate biosynthesis > farnesyl diphosphate synthase (3); Secondary metabolism > terpenoids > isoprenyl diphosphate biosynthesis > isoprenyl diphosphate synthase (IDS) (18)
